# Arginine biosynthesis - Thermus scotoductus
KEGG pathway tsc00220
Organism: Thermus scotoductus (Prokaryotes > Bacteria > Deinococcota > Thermus)
Derived from the reference map by orthology, which does not show that the pathway is active here.
Class: Metabolism > Amino acid metabolism

Arginine biosynthesis, ornithine => arginine (module M00844, complete in this genome)
1) Carbamoyl phosphate + L-Ornithine => L-Citrulline. Carbamoyl phosphate + L-Ornithine <=> Orthophosphate + L-Citrulline (R01398, EC 2.1.3.3). Catalysed by ornithine carbamoyltransferase: argF (TSC_c15350).
2) L-Citrulline + L-Aspartate => N-(L-Arginino)succinate. ATP + L-Citrulline + L-Aspartate <=> AMP + Diphosphate + N-(L-Arginino)succinate (R01954, EC 6.3.4.5). Catalysed by argininosuccinate synthase: argG (TSC_c02740).
3) N-(L-Arginino)succinate => L-Arginine + Fumarate. N-(L-Arginino)succinate <=> Fumarate + L-Arginine (R01086, EC 4.3.2.1). Catalysed by argininosuccinate lyase: argH1 (TSC_c02750), argH2 (TSC_c09570).

Ornithine-ammonia cycle (module M00978, partly present)
1) Ammonia => L-Glutamine. ATP + L-Glutamate + Ammonia <=> ADP + Orthophosphate + L-Glutamine (R00253, EC 6.3.1.2). Catalysed by glutamine synthetase: glnA (TSC_c05100).
2) L-Glutamine => Carbamoyl phosphate. 2 ATP + L-Glutamine + HCO3- + H2O <=> 2 ADP + Orthophosphate + L-Glutamate + Carbamoyl phosphate (R00575, EC 6.3.5.5). Catalysed by carbamoyl-phosphate synthase large subunit: carB (TSC_c14100); carbamoyl-phosphate synthase small subunit: carA (TSC_c02790).
3) Carbamoyl phosphate => L-Citrulline. Reaction R01398 (argF), as in step 1 of module M00844.
4) L-Citrulline => N-(L-Arginino)succinate. Reaction R01954 (argG), as in step 2 of module M00844.
5) N-(L-Arginino)succinate => L-Arginine. Reaction R01086 (argH1, argH2), as in step 3 of module M00844.
6) L-Arginine => CO2 + Ammonia. Reaction R13308. No gene is listed for this step.

Ornithine biosynthesis, glutamate => ornithine (module M00028, partly present)
1) L-Glutamate => N-Acetyl-L-glutamate. Acetyl-CoA + L-Glutamate <=> CoA + N-Acetyl-L-glutamate (R00259, EC 2.3.1.1). Catalysed by amino-acid N-acetyltransferase: TSC_c02760; glutamate N-acetyltransferase / amino-acid N-acetyltransferase: argJ (TSC_c15320).
2) N-Acetyl-L-glutamate => N-Acetyl-L-glutamate 5-phosphate. ATP + N-Acetyl-L-glutamate <=> ADP + N-Acetyl-L-glutamate 5-phosphate (R02649, EC 2.7.2.8). Catalysed by acetylglutamate kinase: argB1 (TSC_c00670).
3) N-Acetyl-L-glutamate 5-phosphate => N-Acetyl-L-glutamate 5-semialdehyde. N-Acetyl-L-glutamate 5-semialdehyde + Orthophosphate + NADP+ <=> N-Acetyl-L-glutamate 5-phosphate + NADPH + H+ (R03443, EC 1.2.1.38). Catalysed by N-acetyl-gamma-glutamyl-phosphate reductase: argC2 (TSC_c15330).
4) N-Acetyl-L-glutamate 5-semialdehyde => N-Acetylornithine. Reaction R02283. No gene is listed for this step.
5) N-Acetylornithine <=> L-Ornithine. N-Acetylornithine + L-Glutamate <=> L-Ornithine + N-Acetyl-L-glutamate (R02282, EC 2.3.1.35). Catalysed by glutamate N-acetyltransferase / amino-acid N-acetyltransferase: argJ.

Ornithine biosynthesis, mediated by LysW, glutamate => ornithine (module M00763, partly present)
1) L-Glutamate => LysW-L-glutamate. Reaction R10929. No gene is listed for this step.
2) LysW-L-glutamate => LysW-L-glutamyl 5-phosphate. LysW-L-glutamate + ATP <=> LysW-L-glutamyl 5-phosphate + ADP (R10930, EC 2.7.2.19). Catalysed by [amino group carrier protein]-L-2-aminoadipate/L-glutamate 6-kinase: argB2 (TSC_c01940).
3) LysW-L-glutamyl 5-phosphate => LysW-L-glutamate 5-semialdehyde. LysW-L-glutamyl 5-phosphate + NADPH + H+ <=> LysW-L-glutamate 5-semialdehyde + NADP+ + Orthophosphate (R10931, EC 1.2.1.106). Catalysed by [amino group carrier protein]-6-phospho-L-2-aminoadipate/5-phospho-L-glutamate reductase: argC1 (TSC_c01930).
4) LysW-L-glutamate 5-semialdehyde => LysW-L-ornithine. LysW-L-glutamate 5-semialdehyde + L-Glutamate <=> LysW-L-ornithine + 2-Oxoglutarate (R10932, EC 2.6.1.-). Catalysed by [amino-group carrier protein]-gamma-(L-lysyl/L-ornithyl)-L-glutamate aminotransferase: rocD (TSC_c03550).
5) LysW-L-ornithine => L-Ornithine. LysW-L-ornithine + H2O <=> L-Ornithine + alpha-Aminoadipate carrier protein LysW (R10933, EC 3.5.1.132). Catalysed by [amino group carrier protein]-lysine/ornithine hydrolase: TSC_c03520.

Further reactions
* L-Arginine => L-Ornithine + Urea. L-Arginine + H2O <=> L-Ornithine + Urea (R00551, EC 3.5.3.1). Catalysed by arginase: rocF (TSC_c05900).
* L-Glutamate <=> Ammonia. L-Glutamate + NAD+ + H2O <=> 2-Oxoglutarate + Ammonia + NADH + H+ (R00243, EC 1.4.1.3). Catalysed by glutamate dehydrogenase (NAD(P)+): gdhA1 (TSC_c22050), gdhA2 (TSC_c22060).
* L-Glutamate <=> Ammonia. L-Glutamate + NADP+ + H2O <=> 2-Oxoglutarate + Ammonia + NADPH + H+ (R00248, EC 1.4.1.3). Catalysed by glutamate dehydrogenase (NAD(P)+): gdhA1, gdhA2.
* L-Glutamine => Ammonia. L-Glutamine + H2O <=> L-Glutamate + Ammonia (R00256, EC 3.5.1.2, 6.3.5.5). Catalysed by carbamoyl-phosphate synthase large subunit: carB; carbamoyl-phosphate synthase small subunit: carA; phosphoribosylformylglycinamidine synthase subunit PurQ / glutaminase: purQ (TSC_c21810).
* 2-Oxoglutarate => L-Glutamate. L-Aspartate + 2-Oxoglutarate <=> Oxaloacetate + L-Glutamate (R00355, EC 2.6.1.1). Catalysed by aspartate aminotransferase: TSC_c24520.

Other genes on the map
* lysW (TSC_c01910): lysine biosynthesis protein LysW [K05826]

Modules complete in this genome
* Arginine biosynthesis, ornithine => arginine (M00844)
